L-lysine biosynthesis via DAP pathway in Ureibacillus sinduriensis BLB-1 = JCM 15800

Class: Amino-acid biosynthesis. Proteins placed by automatic annotation (unreviewed entries).

Sub-pathway: (S)-tetrahydrodipicolinate from L-aspartate
Step 1 of 4: aspartate kinase (EC 2.7.2.4). Genes: CD33_19910 (A0A0A3HNW3), CD33_05240 (A0A0A3HWP8)
  L-aspartate + ATP = 4-phospho-L-aspartate + ADP [RHEA:23776]
Step 2 of 4: aspartate-semialdehyde dehydrogenase (EC 1.2.1.11). Genes: asd (CD33_18210, A0A0A3HN08)
  L-aspartate 4-semialdehyde + phosphate + NADP(+) = 4-phospho-L-aspartate + NADPH + H(+) [RHEA:24284]
Step 3 of 4: 4-hydroxy-tetrahydrodipicolinate synthase (EC 4.3.3.7). Genes: dapA (CD33_05765, A0A0A3HZG5), dapA (CD33_18215, A0A0A3IGI5)
  L-aspartate 4-semialdehyde + pyruvate = (2S,4S)-4-hydroxy-2,3,4,5-tetrahydrodipicolinate + H2O + H(+) [RHEA:34171]
Step 4 of 4: 4-hydroxy-tetrahydrodipicolinate reductase (EC 1.17.1.8). Genes: dapB (CD33_19385, A0A0A3IH44)
  (S)-2,3,4,5-tetrahydrodipicolinate + NADP(+) + H2O = (2S,4S)-4-hydroxy-2,3,4,5-tetrahydrodipicolinate + NADPH + H(+) [RHEA:35331]
  (S)-2,3,4,5-tetrahydrodipicolinate + NAD(+) + H2O = (2S,4S)-4-hydroxy-2,3,4,5-tetrahydrodipicolinate + NADH + H(+) [RHEA:35323]

Sub-pathway: LL-2,6-diaminopimelate from (S)-tetrahydrodipicolinate (acetylase route)
Step 1 of 3: tetrahydrodipicolinate N-acetyltransferase (EC 2.3.1.89). Genes: dapH (CD33_17080, A0A0A3HR88)
  (S)-2,3,4,5-tetrahydrodipicolinate + acetyl-CoA + H2O = L-2-acetamido-6-oxoheptanedioate + CoA [RHEA:13085]
Step 3 of 3: N-acetyldiaminopimelate deacetylase (EC 3.5.1.47). Genes: CD33_17085 (A0A0A3HME9)
  N-acetyl-(2S,6S)-2,6-diaminopimelate + H2O = (2S,6S)-2,6-diaminopimelate + acetate [RHEA:20405]

Sub-pathway: DL-2,6-diaminopimelate from LL-2,6-diaminopimelate
Step 1 of 1: diaminopimelate epimerase (EC 5.1.1.7). Genes: dapF (CD33_04375, A0A0A3IPZ5)
  (2S,6S)-2,6-diaminopimelate = meso-2,6-diaminopimelate [RHEA:15393]

Sub-pathway: L-lysine from DL-2,6-diaminopimelate
Step 1 of 1: diaminopimelate decarboxylase (EC 4.1.1.20). Genes: lysA (CD33_19060, A0A0A3HNY2)
  meso-2,6-diaminopimelate + H(+) = L-lysine + CO2 [RHEA:15101]
